Organism: Albidovulum aquaemixtae. Proteins placed by automatic annotation (unreviewed entries).

Sub-pathway: 7,8-dihydroneopterin triphosphate from GTP
Step 1 of 1: GTP cyclohydrolase I (EC 3.5.4.16). Genes: folE2 (DEA8626_00609, A0A2R8B381)
  GTP + H2O = 7,8-dihydroneopterin 3'-triphosphate + formate + H(+) [RHEA:17473]

Pathway: 7,8-dihydroneopterin triphosphate biosynthesis (cofactor biosynthesis) in Albidovulum aquaemixtae.
